A KEGG organism pathway
Organism: Mesomycoplasma moatsii (Prokaryotes > Bacteria > Mycoplasmatota > Mesomycoplasma)
Genes are placed on KEGG's reference pathway by orthology. The organism may not use every step.
Only part of this genome's gene assignments is listed here.

Genes:
- ligA (V5E84_01960): DNA ligase (NAD+) [K01972; EC 6.5.1.2]
- dnaB (V5E84_01930): replicative DNA helicase [K02314; EC 5.6.2.3]
- dnaG (V5E84_01610): DNA primase [K02316; EC 2.7.7.101]
- dnaE (V5E84_03165): DNA polymerase III subunit alpha [K02337; EC 2.7.7.7]
- dnaN (V5E84_02985): DNA polymerase III subunit beta [K02338; EC 2.7.7.7]
- dnaX (V5E84_01155): DNA polymerase III subunit gamma/tau [K02343; EC 2.7.7.7]

This pathway is DNA replication - Mesomycoplasma moatsii.
KEGG pathway mmoa03030
Class: Genetic Information Processing > Replication and repair

A complex network of interacting proteins and enzymes is required for DNA replication. Generally, DNA replication follows a multistep enzymatic pathway. At the DNA replication fork, a DNA helicase (DnaB or MCM complex) precedes the DNA synthetic machinery and unwinds the duplex parental DNA in cooperation with the SSB or RPA. On the leading strand, replication occurs continuously in a 5 to 3 direction, whereas on the lagging strand, DNA replication occurs discontinuously by synthesis and joining of short Okazaki fragments. In prokaryotes, the leading strand replication apparatus consists of a DNA polymerase (pol III core), a sliding clamp (beta), and a clamp loader (gamma delta complex). The DNA primase (DnaG) is needed to form RNA primers. Normally, during replication of the lagging-strand DNA template, an RNA primer is removed either by an RNase H or by the 5 to 3 exonuclease activity of DNA pol I, and the DNA ligase joins the Okazaki fragments. In eukaryotes, three DNA polymerases (alpha, delta, and epsilon) have been identified. DNA primase forms a permanent complex with DNA polymerase alpha. PCNA and RFC function as a clamp and a clamp loader. FEN 1 and RNase H1 remove the RNA from the Okazaki fragments and DNA ligase I joins the DNA.
